Dickeya sp. A6136

Carbohydrate-active enzymes of this genome, by CAZy family (locus or protein name [GenBank protein]).
Taxonomy ID: 3122208
Lineage: cellular organisms; Bacteria; Pseudomonadati; Pseudomonadota; Gammaproteobacteria; Enterobacterales; Pectobacteriaceae; Dickeya; unclassified Dickeya
Glycoside Hydrolases (GH) in 41 proteins; GlycosylTransferases (GT) in 43 proteins; Polysaccharide Lyases (PL) in 15 proteins; Carbohydrate Esterases (CE) in 5 proteins; Carbohydrate-Binding Modules (CBM) in 11 proteins

GH1
  V6P92_09950 [XKY08274.1]
  V6P92_15505 [XKY05449.1]
  V6P92_03845 [XKY07189.1]
  V6P92_14610 (AscB) [XKY05303.1]
GH2
  V6P92_01015 (UidA) [XKY06699.1]
GH3
  V6P92_01475 [XKY06774.1]
  V6P92_14305 (NagZ) [XKY05248.1]
  V6P92_18775 (BglX) [XKY06037.1]
  V6P92_18985 [XKY06075.1]
GH5+CBM5
  V6P92_13775 [XKY05154.1]
GH8
  V6P92_05440 [XKY07468.1]
GH19
  V6P92_07940 [XKY07917.1]
GH23
  V6P92_08985 (SltY) [XKY08099.1]
  V6P92_11730 [XKY04791.1]
  V6P92_11600 (MltF) [XKY04766.1]
GH23+CBM50+CBM50
  V6P92_11230 (MltD) [XKY04705.1]
GH24
  V6P92_05280 [XKY07439.1]
  V6P92_17920 [XKY05884.1]
GH28
  V6P92_10390 [XKY08355.1]
GH30
  V6P92_16430 [XKY05612.1]
GH31
  V6P92_14335 [XKY05254.1]
GH32
  V6P92_03990 [XKY07216.1]
GH33
  V6P92_09570 [XKY08204.1]
  V6P92_05570 [XKY07494.1]
GH42
  V6P92_12685 [XKY04966.1]
GH43+CBM91
  V6P92_16500 [XKY05624.1]
GH53
  V6P92_12680 [XKY04965.1]
GH73
  V6P92_13930 (FlgJ) [XKY05182.1]
GH77
  V6P92_07735 (MalQ) [XKY07876.1]
GH102
  V6P92_01285 (MltA) [XKY06744.1]
GH103
  V6P92_02150 (MltB) [XKY06892.1]
  V6P92_15840 [XKY05510.1]
GH104
  V6P92_13760 [XKY05151.1]
GH105
  V6P92_15540 [XKY05455.1]
  V6P92_10370 [XKY08351.1]
  V6P92_09660 [XKY08221.1]
GH186
  V6P92_14135 [XKY05217.1]
GHnc
  V6P92_20135 [XKY08605.1]
GT1
  V6P92_13570 [XKY05126.1]
  V6P92_20385 [XKY06318.1]
GT2
  V6P92_06075 [XKY07583.1]
  V6P92_14140 (MdoH) [XKY05218.1]
  V6P92_03430 [XKY07115.1]
  V6P92_02430 [XKY06944.1]
  V6P92_20985 [XKY06425.1]
  V6P92_06200 (ArnC) [XKY07605.1]
  V6P92_06965 [XKY07745.1]
  V6P92_19025 [XKY06083.1]
  V6P92_05460 (BcsA) [XKY07472.1]
  V6P92_21015 [XKY06430.1]
  V6P92_03195 [XKY07076.1]
  V6P92_02400 [XKY06938.1]
GT4
  V6P92_06990 [XKY07749.1]
  V6P92_03190 [XKY07075.1]
  V6P92_21030 [XKY06433.1]
  V6P92_21025 [XKY06432.1]
  V6P92_21020 [XKY06431.1]
  V6P92_03185 [XKY07074.1]
  V6P92_06975 [XKY07746.1]
GT5
  V6P92_07680 (GlgA) [XKY07865.1]
GT9
  V6P92_06995 (RfaQ) [XKY07750.1]
  V6P92_07000 (RfaC) [XKY07751.1]
  V6P92_07005 (RfaF) [XKY07752.1]
  V6P92_06980 [XKY07747.1]
GT19
  V6P92_01115 (LpxB) [XKY06713.1]
GT26
  V6P92_07405 (WecG) [XKY07820.1]
GT28
  V6P92_09400 (MurG) [XKY08175.1]
GT35
  V6P92_07730 (MalP) [XKY07875.1]
  V6P92_07685 (GlgP) [XKY07866.1]
GT41
  V6P92_14040 [XKY05200.1]
GT51
  V6P92_04145 (MtgA) [XKY07243.1]
  V6P92_11365 (MrcB) [XKY04729.1]
  V6P92_07820 (MrcA) [XKY07893.1]
GT56
  V6P92_07395 [XKY07818.1]
GT81
  V6P92_16795 [XKY05676.1]
GT83
  V6P92_06215 (ArnT) [XKY07608.1]
GT119
  V6P92_00085 (MrdB) [XKY06525.1]
  V6P92_09395 (FtsW) [XKY08174.1]
GT120
  V6P92_07400 (WzyE) [XKY07819.1]
GT121
  V6P92_06985 [XKY07748.1]
GTnc
  V6P92_20975 [XKY06423.1]
PL1
  V6P92_11885 (PelA) [XKY04819.1]
  V6P92_11640 [XKY04773.1]
  V6P92_07905 (PelB) [XKY07910.1]
  V6P92_07910 (PelC) [XKY07911.1]
  V6P92_07900 (PelZ) [XKY07909.1]
  V6P92_11880 (Pele2) [XKY04818.1]
PL2
  V6P92_16165 (PelW) [XKY05563.1]
PL3
  V6P92_12650 (PelI) [XKY04961.1]
PL4
  V6P92_16910 [XKY05698.1]
PL9
  V6P92_13770 [XKY05153.1]
  V6P92_06015 (PelX) [XKY07571.1]
  V6P92_17600 (PelN) [XKY05824.1]
PL22
  V6P92_16045 (OgL) [XKY05544.1]
PL38
  V6P92_04140 [XKY07242.1]
PLnc
  V6P92_19275 (fragment) [XKY06122.1]
CE4
  V6P92_10650 (PuuE) [XKY08394.1]
CE8
  V6P92_11630 (PemA) [XKY04771.1]
CE9
  V6P92_21440 (NagA) [XKY06505.1]
CE11
  V6P92_09430 (LpxC) [XKY08181.1]
CE12
  V6P92_11635 (PaeY) [XKY04772.1]
CBM48+GH13
  V6P92_07670 (GlgX) [XKY07863.1]
  V6P92_03875 [XKY07194.1]
CBM50
  V6P92_10470 (NlpD) [XKY08369.1]
  V6P92_17360 (MepM) [XKY05778.1]
CBM50+CBM50
  V6P92_08815 (AmiB) [XKY08066.1]
CBM63
  V6P92_16750 [XKY05669.1]
CBM91
  V6P92_16490 (fragment) [XKY05623.1]
CBMnc+GH13
  V6P92_07665 (GlgB) [XKY07862.1]